Bacterial invasion of epithelial cells - Phyllopteryx taeniolatus (common seadragon)
KEGG pathway ptao05100
Organism: Phyllopteryx taeniolatus (common seadragon) (Eukaryotes > Animals > Fishes > other Teleostei)
Derived from the reference map by orthology, which does not show that the pathway is active here.
Class: Human Diseases > Infectious disease: bacterial

Interactions and regulation (reference wiring, genes placed by orthology)
  Key: -> activation, -| inhibition, => induced expression, =| repressed expression, --- binding, -+- dissociation, ..> indirect effect, -/- lost interaction, ... state change.
  cdh1/133477844 [CDH1] -> ctnnb1/133470771 [CTNNB1]
  ctnnb1/133470771 [CTNNB1] is linked to ctnna2/ctnna1 and arhgap10 (relation type not given)
  arhgap10 -> actb2/actb1/133475799 [ACTB_G1]
  cbl/133467753 [CBL] ubiquitinates met
  met phosphorylates gab1/133472711 [GAB1]
  gab1/133472711 [GAB1] -> pik3r2 group (pik3r2, pik3r1, pik3ca, pik3cb, pik3cd, 133475742 [PIK3R1_2_3], 133480513 [PIK3R1_2_3], 133488429 [PIK3R1_2_3], zgc:158659, 133488681 [PIK3CA_B_D]); crk/133467709 [CRK]
  pik3r2 group -> cdc42l group (cdc42l, 133471519 [CDC42], 133477984 [CDC42], 133483015 [CDC42])
  cdc42l group -> 133472253 [WASL]/133472256 [WASL]/133477689 [WASL]
  133472253 [WASL]/133472256 [WASL]/133477689 [WASL] -> arpc5b group (arpc5b, arpc4l, arpc4, arpc3, arpc2, zgc:101810, 133486256 [ACTR2], 133479725 [ACTR3], 133487209 [ACTR3], zgc:86896, 133476671 [ARPC1A_B], 133476672 [ARPC1A_B])
  arpc5b group -> actb2/actb1/133475799 [ACTB_G1]
  crk/133467709 [CRK] -> dock1
  dock1 -> 133466372 [RAC1]/133469308 [RAC1]
  133466372 [RAC1]/133469308 [RAC1] -> wasf1/wasf2
  wasf1/wasf2 -> arpc5b group
  src/133483627 [SRC] -> hcls1/133474454 [CTTN]; ptk2aa/133479796 [PTK2]
  hcls1/133474454 [CTTN] -> dnm1a group (dnm1a, dnm2a, 133475717 [DNM1_3], 133489403 [DNM1_3], 133476303 [DNM2])
  ptk2aa/133479796 [PTK2] -> bcar1
  bcar1 phosphorylates pxnb/133483214 [PXN]
  pxnb/133483214 [PXN] -> actb2/actb1/133475799 [ACTB_G1]
  fn1b/fn1a -> itga5 group (itga5, itgb1a, 133483525 [ITGA5], 133488559 [ITGB1])
  itga5 group -> 133467408 [ILK]/133481932 [ILK]
  133467408 [ILK]/133481932 [ILK] phosphorylates pxnb/133483214 [PXN]
  133482776 [ARHGEF26] -> rhogb/rhogd
  rhogb/rhogd -> elmo1/elmo3/133483498 [ELMO2]
  elmo1/elmo3/133483498 [ELMO2] -> dock1
  rhoab group (rhoab, 133478102 [RHOA], 133483373 [RHOA], 133484190 [RHOA], 133486779 [RHOA]) -> actb2/actb1/133475799 [ACTB_G1]
  133469200 [VCL]/133486191 [VCL] -> actb2/actb1/133475799 [ACTB_G1]

Genes
  zgc:158659 (133472337): phosphatidylinositol 4,5-bisphosphate 3-kinase catalytic subunit alpha isoform isoform X1 [K00922; EC 2.7.1.153]
  pik3ca (133480430): phosphatidylinositol 4,5-bisphosphate 3-kinase catalytic subunit alpha isoform isoform X1 [K00922; EC 2.7.1.153]
  pik3cb (133481943): phosphatidylinositol 4,5-bisphosphate 3-kinase catalytic subunit beta isoform isoform X1 [K00922; EC 2.7.1.153]
  pik3cd (133482017): phosphatidylinositol 4,5-bisphosphate 3-kinase catalytic subunit delta isoform isoform X1 [K00922; EC 2.7.1.153]
  133488681: phosphatidylinositol 4,5-bisphosphate 3-kinase catalytic subunit alpha isoform isoform X1 [K00922; EC 2.7.1.153]
  133475717: dynamin-1-like isoform X1 [K01528; EC 3.6.5.5]
  133489403: dynamin-3-like isoform X1 [K01528; EC 3.6.5.5]
  dnm1a (133490177): dynamin-1a isoform X1 [K01528; EC 3.6.5.5]
  133470771: catenin beta 1 [K02105]
  ctnnb1 (133479454): catenin beta-1 [K02105]
  133475742: phosphatidylinositol 3-kinase regulatory subunit alpha-like isoform X1 [K02649]
  133480513: phosphatidylinositol 3-kinase regulatory subunit gamma-like isoform X1 [K02649]
  133488429: phosphatidylinositol 3-kinase regulatory subunit gamma-like isoform X1 [K02649]
  pik3r2 (133488628): phosphatidylinositol 3-kinase regulatory subunit beta [K02649]
  pik3r1 (133490095): phosphatidylinositol 3-kinase regulatory subunit alpha isoform X1 [K02649]
  133466372: ras-related C3 botulinum toxin substrate 1-like [K04392]
  133469308: ras-related C3 botulinum toxin substrate 1 [K04392]
  133471519: cell division control protein 42 homolog [K04393]
  133477984: cell division control protein 42 homolog isoform X1 [K04393]
  cdc42l (133479196): cell division cycle 42, like [K04393]
  133483015: cell division control protein 42 homolog isoform X1 [K04393]
  133467709: C-crk adapter molecule crk [K04438]
  crk (133482413): adapter molecule crk isoform X1 [K04438]
  133478102: rho-related GTP-binding protein RhoA-D-like [K04513]
  rhoab (133481178): rho-related GTP-binding protein RhoA-B [K04513]
  133483373: rho-related GTP-binding protein RhoA-B [K04513]
  133484190: rho-related GTP-binding protein RhoA-D [K04513]
  133486779: rho-related GTP-binding protein RhoA-C-like [K04513]
  clta (133476243): clathrin light chain A isoform X1 [K04644]
  cltb (133484509): clathrin light chain B isoform X1 [K04645]
  cltca (133466748): clathrin, heavy chain a (Hc) [K04646]
  cltcl1 (133475132): clathrin heavy chain 1 isoform X1 [K04646]
  133481797: clathrin heavy chain 1-like isoform X1 [K04646]
  133467753: E3 ubiquitin-protein ligase CBL-like isoform X1 [K04707; EC 2.3.2.27]
  cbl (133481864): E3 ubiquitin-protein ligase CBL isoform X1 [K04707; EC 2.3.2.27]
  met (133478154): hepatocyte growth factor receptor [K05099; EC 2.7.10.1]
  133477844: cadherin 1, type 1, E-cadherin [K05689]
  cdh1 (133485382): cadherin 1, type 1, E-cadherin [K05689]
  ctnna2 (133477480): catenin alpha-2 isoform X1 [K05691]
  ctnna1 (133485250): catenin alpha-1 isoform X1 [K05691]
  actb2 (133465554): actin, cytoplasmic 2 [K05692]
  133475799: actin, cytoplasmic 1-like isoform X1 [K05692]
  actb1 (133476643): actin, cytoplasmic 1 [K05692]
  133469200: vinculin isoform X1 [K05700]
  133486191: vinculin-like isoform X1 [K05700]
  133483627: proto-oncogene tyrosine-protein kinase Src-like isoform X1 [K05704; EC 2.7.10.2]
  src (133485868): proto-oncogene tyrosine-protein kinase Src isoform X1 [K05704; EC 2.7.10.2]
  fn1b (133467879): fibronectin 1b isoform X1 [K05717]
  fn1a (133486503): fibronectin 1a [K05717]
  itgb1a (133470307): integrin beta-1a isoform X1 [K05719]
  133488559: integrin beta-1-like [K05719]
  ptk2aa (133471543): protein tyrosine kinase 2aa isoform X1 [K05725; EC 2.7.10.2]
  133479796: focal adhesion kinase 1-like isoform X1 [K05725; EC 2.7.10.2]
  bcar1 (133477987): breast cancer anti-estrogen resistance protein 1 isoform X1 [K05726]
  wasf2 (133471132): wiskott-Aldrich syndrome protein family member 2 [K05748]
  wasf1 (133468191): actin-binding protein WASF1 isoform X1 [K05753]
  arpc5b (133481046): actin-related protein 2/3 complex subunit 5b [K05754]
  arpc4l (133483256): actin related protein 2/3 complex, subunit 4, like [K05755]
  arpc4 (133484021): actin-related protein 2/3 complex subunit 4 [K05755]
  arpc3 (133465229): actin-related protein 2/3 complex subunit 3 [K05756]
  zgc:86896 (133465405): actin-related protein 2/3 complex subunit 1A-A isoform X1 [K05757]
  133476671: actin-related protein 2/3 complex subunit 1B-B-like [K05757]
  133476672: actin-related protein 2/3 complex subunit 1A isoform X1 [K05757]
  arpc2 (133478696): actin-related protein 2/3 complex subunit 2 [K05758]
  pxnb (133474649): mucin-2 isoform X1 [K05760]
  133483214: paxillin [K05760]
  hcls1 (133471832): src substrate protein p85-like isoform X1 [K06106]
  133474454: src substrate protein p85-like isoform X1 [K06106]
  133467408: integrin-linked protein kinase-like [K06272; EC 2.7.11.1]
  133481932: integrin-linked protein kinase isoform X1 [K06272; EC 2.7.11.1]
  cav1 (133478155): caveolin-1 [K06278]
  shc1 (133479091): SHC-transforming protein 1 isoform X1 [K06279]
  133483525: integrin alpha-5-like isoform X1 [K06484]
  itga5 (133485663): integrin alpha-5 isoform X1 [K06484]
  rhogb (133466961): ras homolog family member Gb isoform X1 [K07863]
  rhogd (133484832): ras homolog gene family, member Gd [K07863]
  133472711: GRB2-associated-binding protein 1 [K09593]
  gab1 (133476900): GRB2-associated-binding protein 1 [K09593]
  elmo1 (133471002): engulfment and cell motility protein 1 [K12366]
  cav2 (133478156): caveolin-2 [K12958]
  cav4a (133483921): caveolin-2 [K12958]
  cav3 (133483942): caveolin-3 [K12959]
  dock1 (133468907): dedicator of cytokinesis protein 1 isoform X1 [K13708]
  mad2l2 (133484817): mitotic spindle assembly checkpoint protein MAD2B [K13728]
  arhgap10 (133476919): rho GTPase-activating protein 10 isoform X1 [K13736]
  cd2ap (133467891): CD2-associated protein isoform X1 [K13738]
  133482776: rho guanine nucleotide exchange factor 26-like isoform X1 [K13744]
  133465724: neuronal-specific septin-3-like isoform X1 [K16938]
  septin12 (133465954): uncharacterized protein septin12 isoform X1 [K16938]
  septin9b (133477161): septin 9b isoform X1 [K16938]
  septin8a (133466913): septin-8-A isoform X1 [K16939]
  133485029: septin-8-A-like isoform X1 [K16939]
  septin6 (133485113): septin-6 isoform X1 [K16939]
  zgc:63587 (133475143): septin-2 isoform X1 [K16942]
  septin2 (133488909): septin-2 isoform X1 [K16942]
  zgc:101810 (133472579): actin-related protein 2 isoform X1 [K17260]
  133486256: actin-related protein 2-A [K17260]
  shc2 (133481173): SHC-transforming protein 2 isoform X1 [K17447]
  shc3 (133490346): SHC-transforming protein 3 isoform X1 [K17448]
  133467092: SHC-transforming protein 4 [K17449]
  133479725: actin-related protein 3-like [K18584]
  133487209: actin-related protein 3 [K18584]
  133483498: engulfment and cell motility protein 2 [K18985]
  elmo3 (133478663): engulfment and cell motility protein 3 [K19241]
  dnm2a (133466522): dynamin-3 isoform X1 [K23484; EC 3.6.5.5]
  133476303: dynamin-2-like isoform X1 [K23484; EC 3.6.5.5]
  133472253: actin nucleation-promoting factor WASL-like isoform X1 [K23612]
  133472256: actin nucleation-promoting factor WASL-like isoform X1 [K23612]
  133477689: LOW QUALITY PROTEIN: actin nucleation-promoting factor WASL-like [K23612]
